Nucleotide metabolism > purines > catabolism > 5'-nucleotidase
Acer truncatum, MapMan bin assignment (PLAZA 5.0)

Identifier: 6.1.5.1
Parent bin: Nucleotide metabolism > purines > catabolism

Genes assigned to this bin (1):
- Atru.chr13.465
